7,8-dihydroneopterin triphosphate biosynthesis in Trema orientale

Class: Cofactor biosynthesis. Proteins placed by automatic annotation (unreviewed entries).

Sub-pathway: 7,8-dihydroneopterin triphosphate from GTP
Step 1 of 1: GTP cyclohydrolase I (EC 3.5.4.16). Genes: TorRG33x02_288380 (A0A2P5CED7)
  GTP + H2O = 7,8-dihydroneopterin 3'-triphosphate + formate + H(+) [RHEA:17473]
